Coenzyme F420 biosynthesis in Streptomyces smaragdinus

Class: Cofactor biosynthesis. Proteins placed by automatic annotation (unreviewed entries).

Member: 2-phospho-L-lactate transferase (EC 2.7.8.28). Genes: cofD (SRB5_62620, A0A7K0CRM4)
  enolpyruvoyl-2-diphospho-5'-guanosine + 7,8-didemethyl-8-hydroxy-5-deazariboflavin = dehydro coenzyme F420-0 + GMP + H(+) [RHEA:27510]
Member: phosphoenolpyruvate guanylyltransferase (EC 2.7.7.105). Genes: cofC (SRB5_23200, A0A7K0CFD8)
  phosphoenolpyruvate + GTP + H(+) = enolpyruvoyl-2-diphospho-5'-guanosine + diphosphate [RHEA:30519]
Member: coenzyme F420-0:L-glutamate ligase (EC 6.3.2.31); coenzyme F420-1:gamma-L-glutamate ligase (EC 6.3.2.34); dehydro coenzyme F420 reductase (EC 1.3.8.17). Genes: fbiB_2 (SRB5_62630, A0A7K0CRK3)
  oxidized coenzyme F420-0 + GTP + L-glutamate = oxidized coenzyme F420-1 + GDP + phosphate + H(+) [RHEA:30555]
  oxidized coenzyme F420-1 + GTP + L-glutamate = oxidized coenzyme F420-2 + GDP + phosphate + H(+) [RHEA:30523]
  oxidized coenzyme F420-0 + FMN + H(+) = dehydro coenzyme F420-0 + FMNH2 [RHEA:60360]
